Organism: Chryseobacterium lacus. Proteins placed by automatic annotation (unreviewed entries).

Other members. Genes: rocD (DQ356_01695, A0A368N310)

Pathway: L-proline biosynthesis (amino-acid biosynthesis) in Chryseobacterium lacus.
